Vitamins and Cofactor Biosynthesis in Mycobacterium iranicum DSM 45541
Subsystem of EMBL GEMs Mycobacterium iranicum DSM 45541, a genome-scale metabolic model of Mycobacterium iranicum DSM 45541. It holds 8 reactions and 6 genes.
The model file names no subsystems; reactions are grouped by the subsystem or pathway that their identifiers have in BiGG, VMH, KEGG or MetaCyc, so a group may be only a fragment of its pathway.

reaction | equation | compartment | EC | gene rule | PMID
Acyl Carrier Protein Synthase | CoA + H2O → 2 H+ + Pantetheine 4'-phosphate + Adenosine 3',5'-bisphosphate | cytosol | 3.6.1.- | ACZ02S_RS29420 [WP_024444816_1] | -
Hydroxymethylpyrimidine kinase (CTP) | 4-Amino-5-hydroxymethyl-2-methylpyrimidine + CTP → 4-Amino-2-methyl-5-phosphomethylpyrimidine + CDP + H+ | cytosol | - | WP_085178532.1 | -
Hydroxymethylpyrimidine kinase (UTP) | 4-Amino-5-hydroxymethyl-2-methylpyrimidine + UTP → 4-Amino-2-methyl-5-phosphomethylpyrimidine + H+ + UDP | cytosol | - | WP_085178532.1 | -
Hydroxymethylpyrimidine kinase (GTP) | 4-Amino-5-hydroxymethyl-2-methylpyrimidine + GTP → 4-Amino-2-methyl-5-phosphomethylpyrimidine + GDP + H+ | cytosol | - | WP_085178532.1 | -
2C-methyl-D-erythritol 2,4 cyclodiphosphate dehydratase | 2-C-methyl-D-erythritol 2,4-cyclodiphosphate + H+ + Ferredoxin (reduced form 4:2) → 1-hydroxy-2-methyl-2-(E)-butenyl 4-diphosphate + H2O + Ferredoxin (oxidized form 4:2) | cytosol | - | ispG [WP_024447100_1] | -
5,10-methylenetetrahydrofolate reductase (FADH2) | FADH2 + H+ + 5,10-Methylenetetrahydrofolate → 5-Methyltetrahydrofolate + FAD | cytosol | 1.7.99.5 | WP_085178240.1 | -
Phosphopantothenate-cysteine ligase | D-4'-Phosphopantothenate + CTP + L-Cysteine → N-((R)-4-Phosphopantothenoyl)-L-cysteine + CDP + H+ + Phosphate | cytosol | 6.3.2.5 | coaBC [WP_085177294_1] | -
Protoporphyrinogen oxidase (anaerobic, FAD) | 3 FAD + Protoporphyrinogen IX → 3 FADH2 + Protoporphyrin | cytosol | - | WP_083080528.1 | -